Glycogen biosynthesis in Hylia prasina

Class: Glycan biosynthesis. Proteins placed by automatic annotation (unreviewed entries).

Member: glycogen(starch) synthase (EC 2.4.1.11). Genes: Gys2 (HYLPRA_R01964, A0A7K5VXH0)
  [(1->4)-alpha-D-glucosyl](n) + UDP-alpha-D-glucose = [(1->4)-alpha-D-glucosyl](n+1) + UDP + H(+) [RHEA:18549]
Member: UTP--glucose-1-phosphate uridylyltransferase (EC 2.7.7.9). Genes: Ugp2 (HYLPRA_R00204, A0A7K5W893)
  alpha-D-glucose 1-phosphate + UTP + H(+) = UDP-alpha-D-glucose + diphosphate [RHEA:19889]
